Malonyl-CoA biosynthesis in Terriglobus saanensis SP1PR4

Class: Lipid metabolism. Proteins placed by automatic annotation (unreviewed entries).

Sub-pathway: malonyl-CoA from acetyl-CoA
Step 1 of 1: biotin carboxylase (EC 6.3.4.14). Genes: AciPR4_2043 (E8V7D4)
  N(6)-biotinyl-L-lysyl-[protein] + hydrogencarbonate + ATP = N(6)-carboxybiotinyl-L-lysyl-[protein] + ADP + phosphate + H(+) [RHEA:13501]
Step 1 of 1: acetyl-CoA carboxytransferase (EC 2.1.3.15). Genes: accD (AciPR4_4125, E8V5B4), accA (AciPR4_1939, E8V6K4)
  N(6)-carboxybiotinyl-L-lysyl-[protein] + acetyl-CoA = N(6)-biotinyl-L-lysyl-[protein] + malonyl-CoA [RHEA:54728]
